Pathway: Nitrogen metabolism - Achromobacter seleniivolatilans
KEGG pathway asel00910
Organism: Achromobacter seleniivolatilans (Prokaryotes > Bacteria > Betaproteobacteria > Achromobacter)
The steps and any description are KEGG's general ones. This genome's genes are matched to them by orthology.
Class: Metabolism > Energy metabolism

## Dissimilatory nitrate reduction, nitrate => ammonia (module M00530, complete in this genome)
(1) Nitrate => Nitrite. Nitrite + Acceptor + H2O <=> Nitrate + Reduced acceptor (R00798, EC 1.7.99.-). Catalysed by nitrate reductase / nitrite oxidoreductase, alpha subunit: RAS12_08740; nitrate reductase / nitrite oxidoreductase, beta subunit: narH (RAS12_08735); nitrate reductase gamma subunit: narI (RAS12_08725); nitrate reductase (cytochrome): napA (RAS12_10540); nitrate reductase (cytochrome), electron transfer subunit: RAS12_10545. Alternatively: Nitrate + Hydroquinone <=> Nitrite + Quinone + H2O (R09497, EC 1.7.5.1). Catalysed by nitrate reductase / nitrite oxidoreductase, alpha subunit: RAS12_08740; nitrate reductase / nitrite oxidoreductase, beta subunit: narH; nitrate reductase gamma subunit: narI. Alternatively: 2 Ferrocytochrome + Nitrate <=> 2 Ferricytochrome + Nitrite + H2O (R03071, EC 1.9.6.1). Catalysed by nitrate reductase (cytochrome): napA.
(2) Nitrite => Ammonia. Ammonia + 3 NAD+ + 2 H2O <=> Nitrite + 3 NADH + 3 H+ (R00787, EC 1.7.1.15). Catalysed by nitrite reductase (NADH) large subunit: nirB (RAS12_03695); nitrite reductase (NADH) small subunit: nirD (RAS12_03690).

## Denitrification, nitrate => nitrogen (module M00529, partly present)
(1) Nitrate <=> Nitrite. Reaction R00798 (RAS12_08740, narH, narI, napA, RAS12_10545), as in step 1 of module M00530.
* Alternative to step 1: Nitrate => Nitrite. Reaction R03071 (napA), as in step 1 of module M00530.
(2) Nitrite => Nitric oxide. Nitric oxide + H2O + Ferricytochrome c <=> Nitrite + Ferrocytochrome c + H+ (R00783, EC 1.7.2.1). Catalysed by nitrite reductase (NO-forming): nirK (RAS12_10910). Alternatively: Nitric oxide + H2O + Oxidized azurin <=> Nitrite + Reduced azurin + H+ (R00785, EC 1.7.2.1). Catalysed by nitrite reductase (NO-forming): nirK.
(3) Nitric oxide => Nitrous oxide. 2 Nitric oxide + 2 Ferrocytochrome c + 2 H+ <=> Nitrous oxide + 2 Ferricytochrome c + H2O (R00294, EC 1.7.2.5). Catalysed by nitric oxide reductase subunit B: RAS12_10925.
(4) Nitrous oxide => Nitrogen. Reaction R02804. No gene is listed for this step.

## Further reactions
* Ammonia => L-Glutamine. ATP + L-Glutamate + Ammonia <=> ADP + Orthophosphate + L-Glutamine (R00253, EC 6.3.1.2). Catalysed by glutamine synthetase: RAS12_21945.
* L-Glutamate <=> Ammonia. L-Glutamate + NAD+ + H2O <=> 2-Oxoglutarate + Ammonia + NADH + H+ (R00243, EC 1.4.1.3). Catalysed by glutamate dehydrogenase (NAD(P)+): RAS12_09180.
* L-Glutamate <=> Ammonia. L-Glutamate + NADP+ + H2O <=> 2-Oxoglutarate + Ammonia + NADPH + H+ (R00248, EC 1.4.1.13, 1.4.1.3, 1.4.1.4). Catalysed by glutamate dehydrogenase (NAD(P)+): RAS12_09180; glutamate dehydrogenase (NADP+): gdhA (RAS12_23145); glutamate synthase (NADPH) large chain: RAS12_20695; glutamate synthase (NADPH) small chain: RAS12_20700.
* L-Glutamine => L-Glutamate. 2 L-Glutamate + NADP+ <=> L-Glutamine + 2-Oxoglutarate + NADPH + H+ (R00114, EC 1.4.1.13). Catalysed by glutamate synthase (NADPH) large chain: RAS12_20695; glutamate synthase (NADPH) small chain: RAS12_20700.
* CO2 => HCO3-. HCO3- + H+ <=> CO2 + H2O (R10092, EC 4.2.1.1). Catalysed by carbonic anhydrase: RAS12_04190, RAS12_08710, RAS12_24975; carbonic anhydrase: RAS12_06450.
* 2-Nitropropane => Nitrite. Ethylnitronate + Oxygen + Reduced FMN <=> Acetaldehyde + Nitrite + FMN + H2O (R00025, EC 1.13.12.16). Catalysed by nitronate monooxygenase: RAS12_08835, RAS12_17610, RAS12_19780, RAS12_20735.
* Formamide => Ammonia + Formate. Formamide + H2O <=> Formate + Ammonia (R00524, EC 3.5.1.49). Catalysed by formamidase: RAS12_02285.
* Nitrile => Ammonia. Nitrile + 2 H2O <=> Carboxylate + Ammonia (R00540, EC 3.5.5.1). Catalysed by nitrilase: RAS12_16400.

## Other genes on the map
* RAS12_08745: NarK family nitrate/nitrite MFS transporter [K02575]
* RAS12_08750: nitrate/nitrite transporter [K02575]

## Modules complete in this genome
* Dissimilatory nitrate reduction, nitrate => ammonia (M00530)
